# Coenzyme metabolism > chlorophyll metabolism > chlorophyll biosynthesis > Mg-protoporphyrin IX monomethylester cyclase complex > catalytic component CRD1

Organism: Secale cereale
Source: MapMan bin assignment (PLAZA 5.0)

Genes assigned to this bin (1):
- GWHGASIY014770

Identifier: 7.13.1.3.1
Parent bin: Coenzyme metabolism > chlorophyll metabolism > chlorophyll biosynthesis > Mg-protoporphyrin IX monomethylester cyclase complex
